phosphatidylcholine biosynthesis II

Organism: Ostreococcus lucimarinus
Source: OlucimarinusCyc enzyme list, placed on PMN pathways by enzyme name (computationally predicted pathway/genome database)

Steps:
1. S-adenosyl-L-methionine + O-phosphoethanolamine => H+ + S-adenosyl-L-homocysteine + N-methylethanolamine phosphate (EC 2.1.1.103; 2.1.1.103-RXN)
   no enzyme is linked to this step in the database
2. S-adenosyl-L-methionine + N-methylethanolamine phosphate => H+ + N-dimethylethanolamine phosphate + S-adenosyl-L-homocysteine (EC 2.1.1.103; RXN-5642)
   no enzyme is linked to this step in the database
3. S-adenosyl-L-methionine + N-dimethylethanolamine phosphate => H+ + phosphocholine + S-adenosyl-L-homocysteine (EC 2.1.1.103; RXN-5643)
   no enzyme is linked to this step in the database
4. H+ + phosphocholine + CTP => CDP-choline + diphosphate (EC 2.7.7.15; 2.7.7.15-RXN)
   no enzyme is linked to this step in the database
5. a 1,2-diacyl-sn-glycerol + CDP-choline => a phosphatidylcholine + CMP + H+ (EC 2.7.8.2; RXN-5781)
   enzyme: diacylglycerol cholinephosphotransferase, encoded by GWEUK.3.633.1, OST_07_012_045

Genes (2): GWEUK.3.633.1, OST_07_012_045

Identifier: PWY4FS-2
Pathway class: Phosphatidylcholine Biosynthesis
Evidence in the reference record: experimental
References: PMID 11115895, 16666464, 16666397, 7998981

Summary (from the reference record of this pathway):
Phosphatidylcholine is one of the major constituents of membrane phospholipids (see superpathway of phospholipid biosynthesis II (plants)). The phosphatidylcholine biosynthetic pathways vary among different organisms. There are at least four alternative routes have been reported in plants. Two additional routes were reported in animals[PMID 438165] and bacteria[PMID 10858449]. 1) The Kennedy pathway (phosphatidylcholine biosynthesis I) depends on choline kinase and on the availability of choline. 2) The second pathway (depicted here) depends on three consecutive N-methylation steps that are carried out on phospho-bases, phosphoethanolamine, phospho-N-methylethanolamine, and phospho-N-dimethylethanolamine. 3) The third pathway (phosphatidylcholine biosynthesis III) depends on an initial N-methylation with phospho-base phosphoethanolamine, and followed by two downstream N-methylations on phosphatidyl-bases, phosphatidyl-N-methylethanolamine and phosphatidyl-N-dimethylethanolamine. In plants, phosphatidyl-N-methylethanolamine is believed to be derived from CDP-methylethanolamine, whereas in animals, it is a direct methylation product from phosphatidylethanolamine[PMID 438165]. 4) The forth pathway (phosphatidylcholine biosynthesis IV) depends on two N-methylations with phospho-base phosphoethanolamine and phospho-N-methylethanolamine, followed by a downstream N-methylation on phosphatidyl-base phosphatidyl-N-dimethylethanolamine. Radio tracer experiments with crude cell extracts suggested such a pathway in Lemna and carrot[PMID 16666464], but not in soybean. An Arabidopsis gene (AtNMT1) was isolated through functional complementation of a yeast mutant deficient in phosphatidylcholine. Assay of the AtNMT1 recombinant enzyme indicated that it catalyzes three sequential methylations of phosphoethanolamine to form phosphocholine[PMID 11115895].
